A KEGG organism pathway
Organism: Candidatus Arsenophonus nilaparvatae HZAU 001
The steps and any description are KEGG's general ones. This genome's genes are matched to them by orthology.
Only part of this genome's gene assignments is listed here.

## Reactions
- 1D-myo-Inositol 3-phosphate => myo-Inositol. 1D-myo-Inositol 3-phosphate + H2O <=> myo-Inositol + Orthophosphate (R01187, EC 3.1.3.25). Catalysed by myo-inositol-1(or 4)-monophosphatase: suhB (WH390_03725).
- Inositol 1-phosphate => myo-Inositol. Inositol 1-phosphate + H2O <=> myo-Inositol + Orthophosphate (R01185, EC 3.1.3.25). Catalysed by myo-inositol-1(or 4)-monophosphatase: suhB.
- Glycerone phosphate => D-Glyceraldehyde 3-phosphate. D-Glyceraldehyde 3-phosphate <=> Glycerone phosphate (R01015, EC 5.3.1.1). Catalysed by triosephosphate isomerase (TIM): tpiA (WH390_13615).
- myo-Inositol 4-phosphate => myo-Inositol. myo-Inositol 4-phosphate + H2O <=> myo-Inositol + Orthophosphate (R01186, EC 3.1.3.25). Catalysed by myo-inositol-1(or 4)-monophosphatase: suhB.

Name of this pathway: Inositol phosphate metabolism - Candidatus Arsenophonus nilaparvatae HZAU 001
KEGG pathway aniv00562
Class: Metabolism > Carbohydrate metabolism
